Glycolysis in Gordonibacter urolithinfaciens DSM 27213T

Genome GCF_900199375.1 (Actinomycetota); 9 of 18 orthologous groups present.

- Pgi, Glucose-6-phosphate isomerase (COG0166; EC 5.3.1.9): BN3560_RS06450 (WP_096227452.1, 568 aa)
  alpha-D-glucose 6-phosphate = beta-D-fructose 6-phosphate
- PfkA, 6-phosphofructokinase, ATP- or PPi-dependent (COG0205; EC 2.7.1.11;EC 2.7.1.90): BN3560_RS05485 (WP_096227303.1, 404 aa)
  beta-D-fructose 6-phosphate + ATP = beta-D-fructose 1,6-bisphosphate + ADP + H(+); beta-D-fructose 6-phosphate + diphosphate = beta-D-fructose 1,6-bisphosphate + phosphate + H(+)
- FbaB, Fructose bisphosphate aldolase, class IA (COG1830; EC 4.1.2.13): BN3560_RS06565 (WP_087191511.1, 312 aa)
  beta-D-fructose 1,6-bisphosphate = D-glyceraldehyde 3-phosphate + dihydroxyacetone phosphate
- TpiA, Triosephosphate isomerase (COG0149; EC 5.3.1.1): BN3560_RS13720 (WP_096228482.1, 256 aa)
  D-glyceraldehyde 3-phosphate = dihydroxyacetone phosphate
- GapA, Glyceraldehyde-3-phosphate dehydrogenase (COG0057; EC 1.2.1.12): BN3560_RS06090 (WP_096227407.1, 338 aa), BN3560_RS13710 (WP_096228480.1, 333 aa)
  D-glyceraldehyde 3-phosphate + phosphate + NAD(+) = (2R)-3-phospho-glyceroyl phosphate + NADH + H(+)
- Pgk, 3-phosphoglycerate kinase (COG0126; EC 2.7.2.3): BN3560_RS13715 (WP_096228481.1, 394 aa)
  (2R)-3-phosphoglycerate + ATP = (2R)-3-phospho-glyceroyl phosphate + ADP
- GpmI, Phosphoglycerate mutase, BPG-independent (COG0696; EC 5.4.2.12): BN3560_RS13725 (WP_096228483.1, 514 aa)
  (2R)-2-phosphoglycerate = (2R)-3-phosphoglycerate
- Eno, Enolase (COG0148; EC 4.2.1.11): BN3560_RS09085 (WP_096227798.1, 430 aa)
  (2R)-2-phosphoglycerate = phosphoenolpyruvate + H2O
- PykF, Pyruvate kinase (COG0469; EC 2.7.1.40): BN3560_RS11525 (WP_096228153.1, 485 aa)
  pyruvate + ATP = phosphoenolpyruvate + ADP + H(+)
Not found in this genome: Glk (COG0837), Hxk (COG5026), OxdD (COG2140), RbsK (COG0524), Pfk2 (COG4809), Fba (COG0191), Fba1 (COG3588), GpmA (COG0588), ApgM (COG3635)
